Protoheme biosynthesis in Kutzneria viridogrisea DSM 43870

Class: Porphyrin-containing compound metabolism. Proteins placed by automatic annotation (unreviewed entries).

Member: coproporphyrinogen III oxidase (coproporphyrin-forming) (EC 1.3.3.15). Genes: KALB_6807 (W5WHF9)
  coproporphyrinogen III + 3 O2 = coproporphyrin III + 3 H2O2 [RHEA:43436]
Member: coproporphyrin ferrochelatase (EC 4.99.1.9). Genes: cpfC (KALB_3004, W5W622)
  Fe-coproporphyrin III + 2 H(+) = coproporphyrin III + Fe(2+) [RHEA:49572]
